MapMan bin: RNA processing > messenger ribonucleoparticle (mRNP) export > TREX/THO mRNP trafficking complex > THO subcomplex > component THOC1/HPR1
Species: Punica granatum
Database: MapMan bin assignment (PLAZA 5.0)
Identifier: 16.10.1.1.1
Parent bin: RNA processing > messenger ribonucleoparticle (mRNP) export > TREX/THO mRNP trafficking complex > THO subcomplex

Genes assigned to this bin (1):
- PGR031G3177
